Glutathione metabolism in Kushneria indalinina DSM 14324

Class: Sulfur metabolism. Proteins placed by automatic annotation (unreviewed entries).

Member: gamma-glutamyltransferase (EC 2.3.2.2); glutathione gamma-glutamate hydrolase (EC 3.4.19.13). Genes: C8D72_1323 (A0A3D9E0R9)
  an N-terminal (5-L-glutamyl)-[peptide] + an alpha-amino acid = 5-L-glutamyl amino acid + an N-terminal L-alpha-aminoacyl-[peptide] [RHEA:23904]
  an S-substituted glutathione + H2O = an S-substituted L-cysteinylglycine + L-glutamate [RHEA:59468]
  glutathione + H2O = L-cysteinylglycine + L-glutamate [RHEA:28807]
